Selenocysteinyl-tRNA(Sec) biosynthesis in Pontivivens insulae

Class: Aminoacyl-tRNA biosynthesis. Proteins placed by automatic annotation (unreviewed entries).

Sub-pathway: L-seryl-tRNA(Sec) from L-serine and tRNA(Sec)
Step 1 of 1: serine--tRNA ligase (EC 6.1.1.11). Genes: serS (POI8812_01252, A0A2R8A9Q2)
  tRNA(Ser) + L-serine + ATP = L-seryl-tRNA(Ser) + AMP + diphosphate + H(+) [RHEA:12292]
  tRNA(Sec) + L-serine + ATP = L-seryl-tRNA(Sec) + AMP + diphosphate + H(+) [RHEA:42580]
